A KEGG organism pathway
Organism: Limnobacter profundi (Prokaryotes > Bacteria > Betaproteobacteria > Limnobacter)
Genes are placed on KEGG's reference pathway by orthology. The organism may not use every step.

## Reaction sequence 1
1. Pyruvate + Thiamin diphosphate => 2-(alpha-Hydroxyethyl)thiamine diphosphate. Pyruvate + Thiamin diphosphate <=> 2-(alpha-Hydroxyethyl)thiamine diphosphate + CO2 (R00014, EC 1.2.4.1). Catalysed by pyruvate dehydrogenase E1 component: aceE (HKT17_06370).
2. 2-(alpha-Hydroxyethyl)thiamine diphosphate + Enzyme N6-(lipoyl)lysine <=> [Dihydrolipoyllysine-residue acetyltransferase] S-acetyldihydrolipoyllysine + Thiamin diphosphate (R03270, EC 1.2.4.1). Catalysed by pyruvate dehydrogenase E1 component: aceE.
3. [Dihydrolipoyllysine-residue acetyltransferase] S-acetyldihydrolipoyllysine <=> Acetyl-CoA + Enzyme N6-(dihydrolipoyl)lysine. Acetyl-CoA + Enzyme N6-(dihydrolipoyl)lysine <=> CoA + [Dihydrolipoyllysine-residue acetyltransferase] S-acetyldihydrolipoyllysine (R02569, EC 2.3.1.12). Catalysed by pyruvate dehydrogenase E2 component (dihydrolipoyllysine-residue acetyltransferase): aceF (HKT17_06375).
* Alternative to steps 1-3: Pyruvate => Acetyl-CoA. Pyruvate + CoA + NAD+ <=> Acetyl-CoA + CO2 + NADH + H+ (R00209, EC 1.2.1.104). Catalysed by pyruvate dehydrogenase E1 component: aceE; dihydrolipoyl dehydrogenase: lpdA (HKT17_06380), lpdA (HKT17_09110); pyruvate dehydrogenase E2 component (dihydrolipoyllysine-residue acetyltransferase): aceF.
4. Enzyme N6-(dihydrolipoyl)lysine <=> Enzyme N6-(lipoyl)lysine. Enzyme N6-(dihydrolipoyl)lysine + NAD+ <=> Enzyme N6-(lipoyl)lysine + NADH + H+ (R07618, EC 1.8.1.4). Catalysed by dihydrolipoyl dehydrogenase: lpdA.

## Reaction sequence 2
1. Phosphoenolpyruvate + CO2 => Oxaloacetate. Orthophosphate + Oxaloacetate <=> H2O + Phosphoenolpyruvate + CO2 (R00345, EC 4.1.1.31). Catalysed by phosphoenolpyruvate carboxylase: ppc (HKT17_00375), HKT17_09240.
2. Oxaloacetate <=> (S)-Malate. (S)-Malate + NAD+ <=> Oxaloacetate + NADH + H+ (R00342, EC 1.1.1.37). Catalysed by malate dehydrogenase: HKT17_09165.

## Further reactions
* (S)-Malate <=> Pyruvate + CO2. (S)-Malate + NADP+ <=> Pyruvate + CO2 + NADPH + H+ (R00216, EC 1.1.1.40). Catalysed by malate dehydrogenase (oxaloacetate-decarboxylating)(NADP+): HKT17_11905.
* Pyruvate <=> Phosphoenolpyruvate. ATP + Pyruvate + H2O <=> AMP + Phosphoenolpyruvate + Orthophosphate (R00199, EC 2.7.9.2). Catalysed by pyruvate, water dikinase: ppsA (HKT17_07765).
* Phosphoenolpyruvate => Pyruvate. ATP + Pyruvate <=> ADP + Phosphoenolpyruvate (R00200, EC 2.7.1.40). Catalysed by pyruvate kinase: pyk (HKT17_11655).
* Acetate <=> Acetyl adenylate. ATP + Acetate <=> Diphosphate + Acetyl adenylate (R00316, EC 6.2.1.1). Catalysed by acetyl-CoA synthetase: acs (HKT17_10680).
* Acetyl adenylate <=> Acetyl-CoA. Acetyl adenylate + CoA <=> AMP + Acetyl-CoA (R00236, EC 6.2.1.1). Catalysed by acetyl-CoA synthetase: acs.
* Acetyl-CoA => Acetoacetyl-CoA. 2 Acetyl-CoA <=> CoA + Acetoacetyl-CoA (R00238, EC 2.3.1.9). Catalysed by acetyl-CoA C-acetyltransferase: HKT17_08395, HKT17_09040, HKT17_09060, HKT17_13350.
* Acetyl-CoA => (S)-Malate. (S)-Malate + CoA <=> Acetyl-CoA + H2O + Glyoxylate (R00472, EC 2.3.3.9). Catalysed by malate synthase: HKT17_09995.
* Acetyl-CoA => Malonyl-CoA. ATP + Acetyl-CoA + HCO3- <=> ADP + Orthophosphate + Malonyl-CoA (R00742, EC 6.4.1.2). Catalysed by acetyl-CoA carboxylase, biotin carboxylase subunit: accC (HKT17_12630); acetyl-CoA carboxylase carboxyl transferase subunit alpha: HKT17_06090; acetyl-CoA carboxylase carboxyl transferase subunit beta: HKT17_06945; acetyl-CoA carboxylase biotin carboxyl carrier protein: HKT17_12625.
* Acetyl-CoA => alpha-Isopropylmalate. alpha-Isopropylmalate + CoA <=> Acetyl-CoA + 3-Methyl-2-oxobutanoic acid + H2O (R01213, EC 2.3.3.13). Catalysed by 2-isopropylmalate synthase: HKT17_05815, leuA (HKT17_13760).
* Phosphoenolpyruvate => Pyruvate. Nucleoside triphosphate + Pyruvate <=> NDP + Phosphoenolpyruvate (R02320, EC 2.7.1.40). Catalysed by pyruvate kinase: pyk.
* Oxaloacetate <=> Phosphoenolpyruvate. GTP + Oxaloacetate <=> GDP + Phosphoenolpyruvate + CO2 (R00431, EC 4.1.1.32). Catalysed by phosphoenolpyruvate carboxykinase (GTP): HKT17_15395.
* Oxaloacetate <=> Phosphoenolpyruvate. ITP + Oxaloacetate <=> IDP + Phosphoenolpyruvate + CO2 (R00726, EC 4.1.1.32). Catalysed by phosphoenolpyruvate carboxykinase (GTP): HKT17_15395.
* (S)-Malate <=> Fumarate. (S)-Malate <=> Fumarate + H2O (R01082, EC 4.2.1.2). Catalysed by fumarate hydratase, class I: HKT17_10690.
* Ethanol <=> Acetaldehyde. Ethanol + NADP+ <=> Acetaldehyde + NADPH + H+ (R00746, EC 1.1.1.2). Catalysed by alcohol/geraniol dehydrogenase (NADP+): HKT17_09890.
* Acetaldehyde <=> Acetyl-CoA. Acetaldehyde + CoA + NAD+ <=> Acetyl-CoA + NADH + H+ (R00228, EC 1.2.1.10). Catalysed by acetaldehyde/propanal dehydrogenase: HKT17_03825.
* Acetaldehyde <=> Acetate. Acetaldehyde + NADP+ + H2O <=> Acetate + NADPH + H+ (R00711, EC 1.2.1.-). Catalysed by aldehyde dehydrogenase: HKT17_04245.
* Ethanol <=> Acetaldehyde. Ethanol + NAD+ <=> Acetaldehyde + NADH + H+ (R00754, EC 1.1.1.1). Catalysed by S-(hydroxymethyl)glutathione dehydrogenase / alcohol dehydrogenase: HKT17_11210.
* (R)-S-Lactoylglutathione => (R)-Lactate. (R)-S-Lactoylglutathione + H2O <=> Glutathione + (R)-Lactate (R01736, EC 3.1.2.6). Catalysed by hydroxyacylglutathione hydrolase: HKT17_00400, gloB (HKT17_05550).
* (R)-S-Lactoylglutathione <=> Methylglyoxal. (R)-S-Lactoylglutathione <=> Glutathione + Methylglyoxal (R02530, EC 4.4.1.5). Catalysed by lactoylglutathione lyase: gloA (HKT17_10765).
* Ethanol <=> Acetaldehyde. Ethanol + 2 Ferricytochrome c <=> 2 Ferrocytochrome c + Acetaldehyde + 2 H+ (R05198, EC 1.1.2.8). Catalysed by alcohol dehydrogenase (cytochrome c): HKT17_04220, HKT17_04265.

## Compounds on the reference map, across all species
Pyruvate; Acetyl-CoA; Acetate; Oxaloacetate; Succinate; Formate; Thiamin diphosphate; Phosphoenolpyruvate; Malonyl-CoA; Acetaldehyde; Fumarate; (S)-Malate; (S)-Lactate; Acetyl phosphate; (R)-Lactate; Acetoacetyl-CoA; (S)-Lactaldehyde; Ethanol; Methylglyoxal; (R)-Lactaldehyde; (R)-2-Hydroxybutane-1,2,4-tricarboxylate; (R)-2-Ethylmalate; alpha-Isopropylmalate; Acetylenedicarboxylate; (R)-S-Lactoylglutathione; 2-Hydroxyethylenedicarboxylate; 2-(alpha-Hydroxyethyl)thiamine diphosphate; Acetyl adenylate; 2-Propylmalate; Enzyme N6-(lipoyl)lysine; Enzyme N6-(dihydrolipoyl)lysine; [Dihydrolipoyllysine-residue acetyltransferase] S-acetyldihydrolipoyllysine

Name of this pathway: Pyruvate metabolism - Limnobacter profundi
KEGG pathway limn00620
Class: Metabolism > Carbohydrate metabolism

## Modules complete in this genome
* CAM (Crassulacean acid metabolism), dark (M00168)
* Pyruvate oxidation, pyruvate => acetyl-CoA (M00307)

## Related pathways
* Glycolysis / Gluconeogenesis; Citrate cycle (TCA cycle); Fatty acid biosynthesis; Alanine, aspartate and glutamate metabolism; Glycine, serine and threonine metabolism; Valine, leucine and isoleucine biosynthesis; Lysine biosynthesis; Glyoxylate and dicarboxylate metabolism; Propanoate metabolism; Butanoate metabolism; Nicotinate and nicotinamide metabolism
